A KEGG organism pathway
Organism: Pseudomonas asgharzadehiana (Prokaryotes > Bacteria > other Gammaproteobacteria > Pseudomonas)
Genes are placed on KEGG's reference pathway by orthology. The organism may not use every step.

Reactions
* Acetyl-CoA <=> Acetyl phosphate. Acetyl-CoA + Orthophosphate <=> CoA + Acetyl phosphate (R00230, EC 2.3.1.8). Catalysed by phosphate acetyltransferase: pta (KSS96_04615).
* L-Glutamate => 2-Oxoglutarate. L-Glutamate + NAD+ + H2O <=> 2-Oxoglutarate + Ammonia + NADH + H+ (R00243, EC 1.4.1.2). Catalysed by glutamate dehydrogenase: KSS96_13600.
* Taurine => 5-L-Glutamyl-taurine. (5-L-Glutamyl)-peptide + Taurine <=> Peptide + 5-L-Glutamyl-taurine (R01687, EC 2.3.2.2). Catalysed by gamma-glutamyltranspeptidase / glutathione hydrolase: ggt (KSS96_04315), ggt (KSS96_14065), KSS96_14455.
* Taurine => Aminoacetaldehyde + Sulfite. Taurine + 2-Oxoglutarate + Oxygen <=> Sulfite + Aminoacetaldehyde + Succinate + CO2 (R05320, EC 1.14.11.17). Catalysed by taurine dioxygenase: tauD (KSS96_01995).

Compounds on the reference map, across all species
Pyruvate; Acetyl-CoA; L-Glutamate; 2-Oxoglutarate; Acetate; L-Alanine; Acetaldehyde; Sulfite; L-Cysteine; Acetyl phosphate; Taurine; L-Cysteate; Hypotaurine; Sulfoacetaldehyde; 3-Sulfino-L-alanine; Cysteamine; Taurocyamine; N-Phosphotaurocyamine; Taurocholate; 2-Hydroxyethanesulfonate; 5-L-Glutamyl-taurine; Aminoacetaldehyde; Sulfoacetate; Sulfoacetyl-CoA

This pathway is Taurine and hypotaurine metabolism - Pseudomonas asgharzadehiana.
KEGG pathway pasg00430
Class: Metabolism > Metabolism of other amino acids

Related pathways
* Cysteine and methionine metabolism; Cyanoamino acid metabolism; Glutathione metabolism; Pyruvate metabolism; Sulfur metabolism
